Organism: Pirellula staleyi DSM 6068. Proteins placed by automatic annotation (unreviewed entries).

Member: glucose-1-phosphate adenylyltransferase (EC 2.7.7.27). Genes: glgC (Psta_1423, D2QWZ4)
  alpha-D-glucose 1-phosphate + ATP + H(+) = ADP-alpha-D-glucose + diphosphate [RHEA:12120]
Member: starch synthase (EC 2.4.1.21). Genes: glgA (Psta_3210, D2QX34)
  [(1->4)-alpha-D-glucosyl](n) + ADP-alpha-D-glucose = [(1->4)-alpha-D-glucosyl](n+1) + ADP + H(+) [RHEA:18189]
Other members. Genes: Psta_3907 (D2R176), glgB (Psta_2832, D2R7S2)

Pathway: glycogen biosynthesis (glycan biosynthesis) in Pirellula staleyi DSM 6068.
